Base excision repair - Streptomyces cinnabarinus
KEGG pathway scir03410
Organism: Streptomyces cinnabarinus (Prokaryotes > Bacteria > Actinomycetota > Streptomyces)
Genes are placed on KEGG's reference pathway by orthology. The organism may not use every step.
Class: Genetic Information Processing > Replication and repair

Base excision repair (BER) is the predominant DNA damage repair pathway for the processing of small base lesions, derived from oxidation and alkylation damages. BER is normally defined as DNA repair initiated by lesion-specific DNA glycosylases and completed by either of the two sub-pathways: short-patch BER where only one nucleotide is replaced and long-patch BER where 2-13 nucleotides are replaced. Each sub-pathway of BER relies on the formation of protein complexes that assemble at the site of the DNA lesion and facilitate repair in a coordinated fashion. This process of complex formation appears to provide an increase in specificity and efficiency to the BER pathway, thereby facilitating the maintenance of genome integrity by preventing the accumulation of highly toxic repair intermediates.

Genes
* nth (STRCI_004453): endonuclease III [K10773; EC 3.2.2.-, 4.2.99.18]
* STRCI_000877: uracil-DNA glycosylase [K03648; EC 3.2.2.27]
* ung (STRCI_001368): uracil-DNA glycosylase [K03648; EC 3.2.2.27]
* STRCI_004581: A/G-specific adenine glycosylase [K03575; EC 3.2.2.31]
* STRCI_001909: DNA-3-methyladenine glycosylase [K03652; EC 3.2.2.21]
* mutM (STRCI_005763): bifunctional DNA-formamidopyrimidine glycosylase/DNA-(apurinic or apyrimidinic site) lyase [K10563; EC 3.2.2.23, 4.2.99.18]
* STRCI_007082: Fpg/Nei family DNA glycosylase [K10563; EC 3.2.2.23, 4.2.99.18]
* STRCI_002916: Fpg/Nei family DNA glycosylase [K05522; EC 3.2.2.-, 4.2.99.18]
* STRCI_005948: DNA glycosylase [K05522; EC 3.2.2.-, 4.2.99.18]
* STRCI_006589: helix-turn-helix domain-containing protein [K13529; EC 3.2.2.21]
* STRCI_006414: helix-turn-helix domain-containing protein [K13529; EC 3.2.2.21]
* STRCI_005323: DNA-3-methyladenine glycosylase I [K01246; EC 3.2.2.20]
* mug (STRCI_001185): G/U mismatch-specific DNA glycosylase [K03649; EC 3.2.2.28]
* STRCI_003544: exodeoxyribonuclease III [K01142; EC 3.1.11.2]
* STRCI_006533: exodeoxyribonuclease III [K01142; EC 3.1.11.2]
* STRCI_002323: deoxyribonuclease IV [K01151; EC 3.1.21.2]
* polA (STRCI_002186): DNA polymerase I [K02335; EC 2.7.7.7]
* ligA (STRCI_000162): NAD-dependent DNA ligase LigA [K01972; EC 6.5.1.2]
* ligA (STRCI_005665): NAD-dependent DNA ligase LigA [K01972; EC 6.5.1.2]
